MapMan bin: Vesicle trafficking > post-Golgi trafficking > target membrane fusion > regulation > tethering factor (TNO1)
Species: Oryza alta
Database: MapMan bin assignment (PLAZA 5.0)
Identifier: 22.3.5.2.2
Parent bin: Vesicle trafficking > post-Golgi trafficking > target membrane fusion > regulation

Genes assigned to this bin (2):
- GWHGAZTO019359
- GWHGAZTO070987
